L-lysine biosynthesis via DAP pathway in Chlorobaculum tepidum TLS

Class: Amino-acid biosynthesis. Proteins placed by automatic annotation (unreviewed entries).

Sub-pathway: (S)-tetrahydrodipicolinate from L-aspartate
Step 1 of 4: aspartate kinase (EC 2.7.2.4). Genes: lysC (CT0095, Q8KG73)
  L-aspartate + ATP = 4-phospho-L-aspartate + ADP [RHEA:23776]
Step 1 of 4: aspartate kinase (EC 2.7.2.4); homoserine dehydrogenase (EC 1.1.1.3). Genes: CT2030 (Q8KAX1)
  L-aspartate + ATP = 4-phospho-L-aspartate + ADP [RHEA:23776]
  L-homoserine + NAD(+) = L-aspartate 4-semialdehyde + NADH + H(+) [RHEA:15757]
  L-homoserine + NADP(+) = L-aspartate 4-semialdehyde + NADPH + H(+) [RHEA:15761]
Step 2 of 4: aspartate-semialdehyde dehydrogenase (EC 1.2.1.11). Genes: asd (CT1928, Q8KB62)
  L-aspartate 4-semialdehyde + phosphate + NADP(+) = 4-phospho-L-aspartate + NADPH + H(+) [RHEA:24284]

Sub-pathway: L-lysine from DL-2,6-diaminopimelate
Step 1 of 1: diaminopimelate decarboxylase (EC 4.1.1.20). Genes: lysA (CT1371, Q8KCP2)
  meso-2,6-diaminopimelate + H(+) = L-lysine + CO2 [RHEA:15101]
